Riboflavin/FAD biosynthesis in Alkalihalophilus pseudofirmus OF4

Genome GCF_000005825.2 (Bacilli); 7 of 12 orthologous groups present.

- ribA, GTP cyclohydrolase II (COG0807; EC 3.5.4.25): BPOF4_RS07020 (WP_012958398.1, 397 aa)
- RibD1, Diaminohydroxyphosphoribosylaminopyrimidine deaminase (COG0117; EC 3.5.4.26): BPOF4_RS07010 (WP_012958396.1, 360 aa)
- RibD2, 5-amino-6-(5-phosphoribosylamino)uracil reductase (COG1985; EC 1.1.1.193): BPOF4_RS07010 (WP_012958396.1, 360 aa)
- RibB, 3,4-dihydroxy-2-butanone 4-phosphate synthase (COG0108; EC 4.1.99.12): BPOF4_RS07020 (WP_012958398.1, 397 aa)
- RibE, 6,7-dimethyl-8-ribityllumazine synthase (COG0054; EC 2.5.1.78): BPOF4_RS07025 (WP_012958399.1, 155 aa)
- RibC, Riboflavin synthase (COG0307; EC 2.5.1.9): BPOF4_RS07015 (WP_012958397.1, 223 aa)
- RibF1, FAD synthase (COG0196; EC 2.7.7.2): BPOF4_RS11485 (WP_012959343.1, 315 aa)
Not found in this genome: gch3 (COG2429), ArfB (COG1402), RibCA (COG1731), RifK (COG1339), RibL (COG0615)
